Chloroalkane and chloroalkene degradation - Vagococcus luciliae
KEGG pathway vlc00625
Organism: Vagococcus luciliae (Prokaryotes > Bacteria > Bacilli > Vagococcus)
The steps and any description are KEGG's general ones. This genome's genes are matched to them by orthology.
Class: Metabolism > Xenobiotics biodegradation and metabolism

Reactions:
  Chloroacetaldehyde => Chloroacetic acid. Chloroacetaldehyde + NAD+ + H2O <=> Chloroacetic acid + NADH + H+ (R05286, EC 1.2.1.3). Catalysed by aldehyde dehydrogenase (NAD+): aldA (G314FT_12510).
  Chloroacetic acid => Glycolate. Chloroacetic acid + H2O <=> Glycolate + Hydrochloric acid (R05287, EC 3.8.1.2). Catalysed by 2-haloacid dehalogenase: yfnB (G314FT_06830).
  trans-3-Chloro-2-propene-1-ol => trans-3-Chloroallyl aldehyde. trans-3-Chloro-2-propene-1-ol + NAD+ <=> trans-3-Chloroallyl aldehyde + NADH + H+ (R05233, EC 1.1.1.1). Catalysed by acetaldehyde dehydrogenase / alcohol dehydrogenase: adhE_4 (G314FT_08110), adhE_5 (G314FT_09000).
  trans-3-Chloroallyl aldehyde => trans-3-Chloroacrylic acid. trans-3-Chloroallyl aldehyde + H2O <=> trans-3-Chloroacrylic acid + 2 H+ (R05237, EC 1.2.1.3). Catalysed by aldehyde dehydrogenase (NAD+): aldA.
  cis-3-Chloro-2-propene-1-ol => cis-3-Chloroallyl aldehyde. cis-3-Chloro-2-propene-1-ol + NAD+ <=> cis-3-Chloroallyl aldehyde + NADH + H+ (R05234, EC 1.1.1.1). Catalysed by acetaldehyde dehydrogenase / alcohol dehydrogenase: adhE_4, adhE_5.
  cis-3-Chloroallyl aldehyde => cis-3-Chloroacrylic acid. cis-3-Chloroallyl aldehyde + H2O <=> cis-3-Chloroacrylic acid + 2 H+ (R05238, EC 1.2.1.3). Catalysed by aldehyde dehydrogenase (NAD+): aldA.
